EMBL GEMs Spiroplasma mirum ATCC 29335 SMCA: Cofactor and Prosthetic Group Biosynthesis
Organism: Spiroplasma mirum ATCC 29335 SMCA
43 reactions and 24 genes.
The model file names no subsystems; reactions are grouped by the subsystem or pathway that their identifiers have in BiGG, VMH, KEGG or MetaCyc, so a group may be only a fragment of its pathway.

1. 4-Hydroxy-L-threonine kinase (4HTHRK), EC 2.7.1
   4-Hydroxy-L-threonine + ATP -> ADP + H+ + O-Phospho-4-hydroxy-L-threonine  (cytosol)

2. O-Phospho-4-hydroxy-L-threonine:2-oxoglutarate aminotransferase (OHPBAT), EC 2.6.1.52
   L-Glutamate + 2-Oxo-3-hydroxy-4-phosphobutanoate <-> 2-Oxoglutarate + O-Phospho-4-hydroxy-L-threonine  (cytosol)

3. Cobinamide adenyltransferase (CBIAT), EC 2.5.1.17
   ATP + Cobinamide + H+ <-> Adenosyl cobinamide + Inorganic triphosphate  (cytosol)
   Genes: WP_025316975.1

4. Cobinamide adenyltransferase (CBIAT_DELETE)
   ATP + Cobinamide + H2O -> Adenosyl cobinamide + Phosphate + Diphosphate  (cytosol)

5. Dihydrofolate reductase (DHFR), EC 1.5.1.3
   7,8-Dihydrofolate + H+ + Nicotinamide adenine dinucleotide phosphate - reduced <-> Nicotinamide adenine dinucleotide phosphate + 5,6,7,8-Tetrahydrofolate  (cytosol)
   Genes: WP_025317230.1

6. Erythrose 4-phosphate dehydrogenase (E4PD), EC 1.2.1.72
   D-Erythrose 4-phosphate + H2O + Nicotinamide adenine dinucleotide <-> 4-Phospho-D-erythronate + 2 H+ + Nicotinamide adenine dinucleotide - reduced  (cytosol)
   Genes: WP_038677626.1

7. Erythronate 4-phosphate (4per) dehydrogenase (PERD), EC 1.1.1.290
   4-Phospho-D-erythronate + Nicotinamide adenine dinucleotide <-> H+ + Nicotinamide adenine dinucleotide - reduced + 2-Oxo-3-hydroxy-4-phosphobutanoate  (cytosol)

8. NAD diphosphatase (NADDP), EC 3.6.1.9
   H2O + Nicotinamide adenine dinucleotide -> AMP + 2 H+ + NMN  (cytosol)
   Genes: WP_025317809.1

9. Nicotinamide-nucleotide adenylyltransferase (NMNAT), EC 2.7.7.18
   ATP + H+ + NMN -> Nicotinamide adenine dinucleotide + Diphosphate  (cytosol)
   Genes: WP_025317301.1

10. Nicotinamide-nucleotide amidase (NMNDA), EC 3.5.1.42
   H2O + NMN -> Ammonium + Nicotinate D-ribonucleotide  (cytosol)

11. NAD kinase (NADK), EC 2.7.1.23
   ATP + Nicotinamide adenine dinucleotide -> ADP + H+ + Nicotinamide adenine dinucleotide phosphate  (cytosol)
   Genes: WP_025317004.1

12. NADP phosphatase (NADPPPS), EC 3.1.3.-
   H2O + Nicotinamide adenine dinucleotide phosphate -> Nicotinamide adenine dinucleotide + Phosphate  (cytosol)

13. NAD synthase (nh3) (NADS1), EC 6.3.1.5
   ATP + Deamino-NAD+ + Ammonium -> AMP + H+ + Nicotinamide adenine dinucleotide + Diphosphate  (cytosol)
   Genes: WP_025317262.1

14. Nicotinamidase (NNAM), EC 3.5.1.19
   H2O + Nicotinamide -> Nicotinate + Ammonium  (cytosol)
   Genes: WP_038677543.1

15. Naphthoate synthase (NPHS), EC 4.1.3.36
   O-Succinylbenzoyl-CoA -> Coenzyme A + 1,4-Dihydroxy-2-naphthoate  (cytosol)

16. 1,4-dihydroxy-2-naphthoate octaprenyltransferase (DHNAOT)
   1,4-Dihydroxy-2-naphthoate + All-trans-Octaprenyl diphosphate -> 2-Demethylmenaquinone 8 + CO2 + H+ + Diphosphate  (cytosol)

17. Pantothenate kinase (PNTK), EC 2.7.1.33
   ATP + (R)-Pantothenate -> D-4'-Phosphopantothenate + ADP + H+  (cytosol)
   Genes: WP_025317427.1 or WP_025317517.1

18. Phosphopantothenate-cysteine ligase (PPNCL2), EC 6.3.2.5
   D-4'-Phosphopantothenate + CTP + L-Cysteine -> N-((R)-4-Phosphopantothenoyl)-L-cysteine + CMP + H+ + Diphosphate  (cytosol)
   Genes: WP_025317518.1

19. Phosphopantothenoylcysteine decarboxylase (PPCDC), EC 4.1.1.36
   N-((R)-4-Phosphopantothenoyl)-L-cysteine + H+ -> CO2 + Pantetheine 4'-phosphate  (cytosol)
   Genes: WP_025317518.1

20. Pantetheine-phosphate adenylyltransferase (PTPATi), EC 2.7.7.3
   ATP + H+ + Pantetheine 4'-phosphate -> Dephospho-CoA + Diphosphate  (cytosol)
   Genes: WP_025317069.1

21. Dephospho-CoA kinase (DPCOAK), EC 2.7.1.24
   ATP + Dephospho-CoA -> ADP + Coenzyme A + H+  (cytosol)
   Genes: WP_081717404.1

22. Riboflavin kinase (RBFK), EC 2.7.1.26
   ATP + Riboflavin -> ADP + FMN + H+  (cytosol)

23. FMN adenylyltransferase (FMNAT), EC 2.7.7.2
   ATP + FMN + H+ -> Flavin adenine dinucleotide oxidized + Diphosphate  (cytosol)

24. FMN reductase (FMNRx), EC 1.5.1.42
   FMN + H+ + Nicotinamide adenine dinucleotide - reduced -> Reduced FMN + Nicotinamide adenine dinucleotide  (cytosol)
   Genes: WP_025317590.1

25. Thiamine kinase (TMK), EC 2.7.1.89
   ATP + Thiamin -> ADP + H+ + Thiamin monophosphate  (cytosol)

26. Thiamine-phosphate kinase (TMPK), EC 2.7.4.16
   ATP + Thiamin monophosphate -> ADP + Thiamine diphosphate  (cytosol)

27. D-alanine transaminase (ALATA_D2)
   D-Alanine + Pyridoxal 5'-phosphate -> Pyridoxamine 5'-phosphate + Pyruvate  (cytosol)
   Genes: WP_025317860.1

28. Pyridoxamine 5'-phosphate oxidase (PYAM5PO), EC 1.4.3.5
   H2O + O2 + Pyridoxamine 5'-phosphate -> Hydrogen peroxide + Ammonium + Pyridoxal 5'-phosphate  (cytosol)

29. Alanine transaminase (ALATA_L2)
   L-Alanine + Pyridoxal 5'-phosphate -> Pyridoxamine 5'-phosphate + Pyruvate  (cytosol)
   Genes: WP_025317860.1

30. 1-deoxy-D-xylulose 5-phosphate synthase (DXPS), EC 2.2.1.7
   Glyceraldehyde 3-phosphate + H+ + Pyruvate -> CO2 + 1-deoxy-D-xylulose 5-phosphate  (cytosol)
   Genes: WP_025317317.1

31. 1-deoxy-D-xylulose reductoisomerase (DXPRIi), EC 1.1.1.267
   1-deoxy-D-xylulose 5-phosphate + H+ + Nicotinamide adenine dinucleotide phosphate - reduced -> 2-C-methyl-D-erythritol 4-phosphate + Nicotinamide adenine dinucleotide phosphate  (cytosol)
   Genes: WP_025317578.1

32. 2-C-methyl-D-erythritol 4-phosphate cytidylyltransferase (MEPCT), EC 2.7.7.60
   2-C-methyl-D-erythritol 4-phosphate + CTP + H+ -> 4-(cytidine 5'-diphospho)-2-C-methyl-D-erythritol + Diphosphate  (cytosol)
   Genes: WP_051477548.1

33. 4-(cytidine 5'-diphospho)-2-C-methyl-D-erythritol kinase (CDPMEK), EC 2.7.1.148
   4-(cytidine 5'-diphospho)-2-C-methyl-D-erythritol + ATP -> 2-phospho-4-(cytidine 5'-diphospho)-2-C-methyl-D-erythritol + ADP + H+  (cytosol)
   Genes: WP_025317907.1

34. 2-C-methyl-D-erythritol 2,4-cyclodiphosphate synthase (MECDPS), EC 4.6.1.12
   2-phospho-4-(cytidine 5'-diphospho)-2-C-methyl-D-erythritol -> 2-C-methyl-D-erythritol 2,4-cyclodiphosphate + CMP  (cytosol)
   Genes: WP_025317024.1

35. 2C-methyl-D-erythritol 2,4 cyclodiphosphate dehydratase (MECDPDH2)
   2-C-methyl-D-erythritol 2,4-cyclodiphosphate + Nicotinamide adenine dinucleotide - reduced -> 1-hydroxy-2-methyl-2-(E)-butenyl 4-diphosphate + H2O + Nicotinamide adenine dinucleotide  (cytosol)
   Genes: WP_025317420.1

36. 1-hydroxy-2-methyl-2-(E)-butenyl 4-diphosphate reductase (dmpp) (DMPPS), EC 1.17.1.2
   H+ + 1-hydroxy-2-methyl-2-(E)-butenyl 4-diphosphate + Nicotinamide adenine dinucleotide - reduced -> Dimethylallyl diphosphate + H2O + Nicotinamide adenine dinucleotide  (cytosol)
   Genes: WP_025316987.1 or WP_025317568.1

37. Dimethylallyltranstransferase (DMATT), EC 2.5.1.1
   Dimethylallyl diphosphate + Isopentenyl diphosphate -> Geranyl diphosphate + Diphosphate  (cytosol)

38. Geranyltranstransferase (GRTT), EC 2.5.1.10
   Geranyl diphosphate + Isopentenyl diphosphate -> Farnesyl diphosphate + Diphosphate  (cytosol)

39. Heme O synthase (HEMEOS), EC 2.5.1.-
   Farnesyl diphosphate + H2O + Protoheme -> Heme O + Diphosphate  (cytosol)

40. Octaprenyl pyrophosphate synthase (OCTDPS), EC 2.5.1.90
   Farnesyl diphosphate + 5 Isopentenyl diphosphate -> All-trans-Octaprenyl diphosphate + 5 Diphosphate  (cytosol)

41. 1-hydroxy-2-methyl-2-(E)-butenyl 4-diphosphate reductase (ipdp) (IPDPS), EC 1.17.1.2
   H+ + 1-hydroxy-2-methyl-2-(E)-butenyl 4-diphosphate + Nicotinamide adenine dinucleotide - reduced -> H2O + Isopentenyl diphosphate + Nicotinamide adenine dinucleotide  (cytosol)
   Genes: WP_025316987.1 or WP_025317568.1

42. Pyridoxine 5-phosphate phosphatase (PDXPP), EC 3.1.3.74
   H2O + Pyridoxine 5'-phosphate -> Phosphate + Pyridoxine  (cytosol)
   Genes: WP_025316952.1

43. Pyridoxine kinase (PYDXNK), EC 2.7.1.35
   ATP + Pyridoxine -> ADP + H+ + Pyridoxine 5'-phosphate  (cytosol)